Biotin biosynthesis in Neurospora crassa OR74A

Class: Cofactor biosynthesis. Proteins placed by automatic annotation (unreviewed entries).

Other members. Genes: bio-1 (NCU03979, Q7RXK2)
